Fructose and mannose metabolism in unclassified Clostridiales 6 (metagenomic species pangenome msp_0471)
Subsystem of Gut microbiome atlas model msp_0471, a genome-scale metabolic model of unclassified Clostridiales 6 (metagenomic species pangenome msp_0471). It holds 8 reactions.
The model file names no subsystems; reactions are grouped by the subsystem or pathway that their identifiers have in BiGG, VMH, KEGG or MetaCyc, so a group may be only a fragment of its pathway.

1. D-Glucitol:NAD+ 2-oxidoreductase (rxn00634), EC 1.1.1.14, 1.1.1.15
   NAD + Sorbitol <-> NADH + H+ + D-Fructose  (cytosol)

2. Protein-N(pai)-phosphohistidine:sugar N(pai)-phosphotransferase (rxn06348), EC 2.7.1.69
   H+ + D-Fructose + Protein N-pros-phosphohistidine -> D-fructose-1-phosphate + Protein histidine  (cytosol)

3. D-Fructose 1-phosphate D-glyceraldehyde-3-phosphate-lyase (rxn01870), EC 4.1.2.13
   D-fructose-1-phosphate -> Glycerone-phosphate + D-Glyceraldehyde  (cytosol)

4. L-Fuculose-1-phosphate lactaldehyde-lyase (rxn01620), EC 4.1.2.17
   L-Fuculose1-phosphate <-> Glycerone-phosphate + L-Lactaldehyde  (cytosol)

5. ATP:D-glucose 6-phosphotransferase (rxn00975), EC 2.7.1.1, 2.7.1.7
   ATP + D-Mannose -> ADP + D-mannose-6-phosphate  (cytosol)

6. D-Mannose 6-phosphate 1,6-phosphomutase (rxn01329), EC 5.4.2.8
   D-mannose-6-phosphate <-> D-Mannose1-phosphate  (cytosol)

7. L-Rhamnofuranose:NAD+ 1-oxidoreductase (rxn02770), EC 1.1.1.173
   NAD + L-Rhamnofuranose <-> NADH + H+ + L-Rhamno-1,4-lactone  (cytosol)

8. Protein-N(pai)-phosphohistidine:sugar N(pai)-phosphotransferase (rxn06201), EC 2.7.1.69
   H+ + D-Mannose + Protein N-pros-phosphohistidine -> D-mannose-6-phosphate + Protein histidine  (cytosol)